CTP biosynthesis via de novo pathway in Pararhizobium antarcticum

Class: Pyrimidine metabolism. Proteins placed by automatic annotation (unreviewed entries).

Sub-pathway: UDP from UMP (UMPK route)
Step 1 of 1: UMP kinase (EC 2.7.4.22). Genes: pyrH (AX760_08605, A0A657LKB1)
  UMP + ATP = UDP + ADP [RHEA:24400]

Sub-pathway: CTP from UDP
Step 2 of 2: CTP synthase (glutamine hydrolyzing) (EC 6.3.4.2). Genes: pyrG (AX760_21435, A0A657LPC1)
  UTP + L-glutamine + ATP + H2O = CTP + L-glutamate + ADP + phosphate + 2 H(+) [RHEA:26426]
  L-glutamine + H2O = L-glutamate + NH4(+) [RHEA:15889]
  UTP + NH4(+) + ATP = CTP + ADP + phosphate + 2 H(+) [RHEA:16597]
